Organism: Pseudoalteromonas espejiana. Proteins placed by automatic annotation (unreviewed entries).

Sub-pathway: betaine aldehyde from choline (cytochrome c reductase route)
Step 1 of 1: choline dehydrogenase (EC 1.1.99.1). Genes: betA (PES01_04720, A0A510XSS3)
  choline + A = betaine aldehyde + AH2 [RHEA:17433]

Not placed at a step:
Other members. Genes: betI (PES01_04740, A0A510XRJ7)

Pathway: betaine biosynthesis via choline pathway (amine and polyamine biosynthesis) in Pseudoalteromonas espejiana.
